A KEGG organism pathway
Organism: Pezoporus occidentalis (night parrot) (Eukaryotes > Animals > Birds > Psittaciformes)
Derived from the reference map by orthology, which does not show that the pathway is active here.
Only part of this genome's gene assignments is listed here.

Reaction sequence 1 (genes listed for only part of it)
1. (GlcNAc)3 (Man)5 (Asn)1 => (GlcNAc)3 (Man)3 (Asn)1. G00013 + 2 H2O <=> G00014 + 2 alpha-D-Mannose (R05984, EC 3.2.1.114). Catalysed by alpha-mannosidase II: MAN2A1 (134156290), MAN2A2 (134176051).
2. (GlcNAc)3 (Man)3 (Asn)1 => (GlcNAc)4 (Man)3 (Asn)1. UDP-N-acetyl-D-glucosamine + G00014 <=> UDP + G00015 (R05985, EC 2.4.1.143). Catalysed by alpha-1,6-mannosyl-glycoprotein beta-1,2-N-acetylglucosaminyltransferase: MGAT2 (134172487).
3. (GlcNAc)4 (Man)3 (Asn)1 => (GlcNAc)5 (Man)3 (Asn)1. UDP-N-acetyl-D-glucosamine + G00015 <=> UDP + G00019 (R05986, EC 2.4.1.144). Catalysed by beta-1,4-mannosyl-glycoprotein beta-1,4-N-acetylglucosaminyltransferase: MGAT3 (134164570).
4. From the product of step 2: (GlcNAc)4 (Man)3 (Asn)1 => (GlcNAc)5 (Man)3 (Asn)1. UDP-N-acetyl-D-glucosamine + G00015 <=> UDP + G00020 (R05987, EC 2.4.1.145). Catalysed by alpha-1,3-mannosylglycoprotein beta-1,4-N-acetylglucosaminyltransferase A/B: MGAT4B (134159185), MGAT4A (134168640), MGAT4D (134173351).
5. (GlcNAc)5 (Man)3 (Asn)1 => (GlcNAc)6 (Man)3 (Asn)1. Reaction R05991.
6. (GlcNAc)6 (Man)3 (Asn)1 => (GlcNAc)7 (Man)3 (Asn)1. UDP-N-acetyl-D-glucosamine + G00021 <=> UDP + G00022 (R05992, EC 2.4.1.201). Catalysed by alpha-1,3-mannosylglycoprotein beta-1,4-N-acetylglucosaminyltransferase C: MGAT4C (134165506), 134166850.
7. From the product of step 2: (GlcNAc)4 (Man)3 (Asn)1 => Core fucose. GDP-L-fucose + G00015 <=> GDP + Core fucose (R05988, EC 2.4.1.68). Catalysed by glycoprotein 6-alpha-L-fucosyltransferase: FUT8 (134172625).
8. Core fucose => (Gal)2 (GlcNAc)4 (LFuc)1 (Man)3 (Asn)1. 2 UDP-D-galactose + Core fucose <=> 2 UDP + G00017 (R05989, EC 2.4.1.38). Catalysed by beta-1,4-galactosyltransferase 1: B4GALT1 (134156425); beta-1,4-galactosyltransferase 2: B4GALT2 (134162938); beta-1,4-galactosyltransferase 3: 134171046.
9. (Gal)2 (GlcNAc)4 (LFuc)1 (Man)3 (Asn)1 => DS 3. Reaction R05990.

Reaction sequence 2 (genes listed for only part of it)
1. Dolichyl phosphate => N-Acetyl-D-glucosaminyldiphosphodolichol. Reaction R05969.
2. N-Acetyl-D-glucosaminyldiphosphodolichol => N,N'-Chitobiosyldiphosphodolichol. UDP-N-acetyl-D-glucosamine + N-Acetyl-D-glucosaminyldiphosphodolichol <=> UDP + N,N'-Chitobiosyldiphosphodolichol (R05970, EC 2.4.1.141). Catalysed by beta-1,4-N-acetylglucosaminyltransferase: ALG14 (134157311).
3. N,N'-Chitobiosyldiphosphodolichol => (GlcNAc)2 (Man)1 (PP-Dol)1. GDP-D-mannose + N,N'-Chitobiosyldiphosphodolichol <=> GDP + G00003 (R05972, EC 2.4.1.142). Catalysed by beta-1,4-mannosyltransferase: ALG1 (134160198).
4. (GlcNAc)2 (Man)1 (PP-Dol)1 => (GlcNAc)2 (Man)2 (PP-Dol)1. GDP-D-mannose + G00003 <=> GDP + G00004 (R05973, EC 2.4.1.132). Catalysed by alpha-1,3/alpha-1,6-mannosyltransferase: ALG2 (134165177).
5. (GlcNAc)2 (Man)2 (PP-Dol)1 => (GlcNAc)2 (Man)3 (PP-Dol)1. GDP-D-mannose + G00004 <=> GDP + G00005 (R06238, EC 2.4.1.257). Catalysed by alpha-1,3/alpha-1,6-mannosyltransferase: ALG2.
6. (GlcNAc)2 (Man)3 (PP-Dol)1 => (GlcNAc)2 (Man)4 (PP-Dol)1. G00005 + GDP-D-mannose <=> G10526 + GDP (R06127, EC 2.4.1.131). Catalysed by alpha-1,2-mannosyltransferase: ALG11 (134163778).
7. (GlcNAc)2 (Man)4 (PP-Dol)1 => (GlcNAc)2 (Man)5 (PP-Dol)1. G10526 + GDP-D-mannose <=> G00006 + GDP (R06128, EC 2.4.1.131). Catalysed by alpha-1,2-mannosyltransferase: ALG11.
8. (GlcNAc)2 (Man)5 (PP-Dol)1 => (GlcNAc)2 (Man)6 (PP-Dol)1. Reaction R06258.
9. (GlcNAc)2 (Man)6 (PP-Dol)1 => (GlcNAc)2 (Man)7 (PP-Dol)1. Dolichyl phosphate D-mannose + G10595 <=> Dolichyl phosphate + G10596 (R06259, EC 2.4.1.259). Catalysed by alpha-1,2-mannosyltransferase: ALG9 (134158590).
10. (GlcNAc)2 (Man)7 (PP-Dol)1 => (GlcNAc)2 (Man)8 (PP-Dol)1. Dolichyl phosphate D-mannose + G10596 <=> Dolichyl phosphate + G10597 (R06260, EC 2.4.1.260). Catalysed by alpha-1,6-mannosyltransferase: ALG12 (134171720).
11. (GlcNAc)2 (Man)8 (PP-Dol)1 => (GlcNAc)2 (Man)9 (PP-Dol)1. Dolichyl phosphate D-mannose + G10597 <=> Dolichyl phosphate + G00007 (R06261, EC 2.4.1.261). Catalysed by alpha-1,2-mannosyltransferase: ALG9.
12. From the substrate of step 1: Dolichyl phosphate => Dolichyl beta-D-glucosyl phosphate. UDP-glucose + Dolichyl phosphate <=> UDP + Dolichyl beta-D-glucosyl phosphate (R01005, EC 2.4.1.117). Catalysed by dolichyl-phosphate beta-glucosyltransferase: ALG5 (134161828).
13. Dolichyl beta-D-glucosyl phosphate + (GlcNAc)2 (Man)9 (PP-Dol)1 => (Glc)1 (GlcNAc)2 (Man)9 (PP-Dol)1. Dolichyl D-glucosyl phosphate + G00007 <=> Dolichyl phosphate + G10598 (R06262, EC 2.4.1.267). Catalysed by alpha-1,3-glucosyltransferase: ALG6 (134163038).
14. (Glc)1 (GlcNAc)2 (Man)9 (PP-Dol)1 => (Glc)2 (GlcNAc)2 (Man)9 (PP-Dol)1. Dolichyl D-glucosyl phosphate + G10598 <=> Dolichyl phosphate + G10599 (R06263, EC 2.4.1.265). Catalysed by alpha-1,3-glucosyltransferase: ALG8 (134174357).
15. (Glc)2 (GlcNAc)2 (Man)9 (PP-Dol)1 => (Glc)3 (GlcNAc)2 (Man)9 (PP-Dol)1. Dolichyl D-glucosyl phosphate + G10599 <=> Dolichyl phosphate + G00008 (R06264, EC 2.4.1.256). Catalysed by alpha-1,2-glucosyltransferase: ALG10 (134173873).

Further reactions
(GlcNAc)2 (Man)9 (Asn)1 => (GlcNAc)2 (Man)8 (Asn)1. H2O + G00011 <=> D-Mannose + G10694 (R06722, EC 3.2.1.209). Catalysed by endoplasmic reticulum Man9GlcNAc2 1,2-alpha-mannosidase: MAN1B1 (134162293).
(GlcNAc)2 (Man)8 (Asn)1 => (GlcNAc)2 (Man)5 (Asn)1. G10694 + 3 H2O <=> G00012 + 3 D-Mannose (R12479, EC 3.2.1.113). Catalysed by mannosyl-oligosaccharide alpha-1,2-mannosidase: MAN1A2 (134163327), MAN1A1 (134170726), MAN1C1 (134170948).
(Glc)3 (GlcNAc)2 (Man)9 (PP-Dol)1 + Protein asparagine => Dolichyl diphosphate + (Glc)3 (GlcNAc)2 (Man)9 (Asn)1. Protein asparagine + G00008 <=> Dolichyl diphosphate + G00009 (R05976, EC 2.4.99.18). Catalysed by dolichyl-diphosphooligosaccharide---protein glycosyltransferase subunit 4: OST4 (134165646); dolichyl-diphosphooligosaccharide---protein glycosyltransferase: STT3B (134155906), STT3A (134157958); dolichyl-diphosphooligosaccharide---protein glycosyltransferase subunit 1 (ribophorin I): RPN1 (134172920); dolichyl-diphosphooligosaccharide---protein glycosyltransferase subunit 2 (ribophorin II): RPN2 (134175823); dolichyl-diphosphooligosaccharide---protein glycosyltransferase subunit DDOST/WBP1: DDOST (134169537); dolichyl-diphosphooligosaccharide---protein glycosyltransferase subunit MAGT1/TUSC3: MAGT1 (134174879), TUSC3 (134175358); oligosaccharyltransferase complex subunit OSTC: OSTC (134173018); transmembrane protein 258: TMEM258 (134169731); dolichyl-diphosphooligosaccharide--protein glycosyltransferase subunit KCP2: KRTCAP2 (134169947).
Dolichol => Dolichyl phosphate. CTP + Dolichol <=> CDP + Dolichyl phosphate (R01018, EC 2.7.1.108). Catalysed by dolichol kinase: DOLK (134175369).
GDP-mannose + Dolichyl phosphate => Dolichyl phosphate D-mannose. GDP-mannose + Dolichyl phosphate <=> GDP + Dolichyl phosphate D-mannose (R01009, EC 2.4.1.83). Catalysed by dolichol phosphate-mannose biosynthesis regulatory protein: DPM2 (134174912).
(GlcNAc)2 (Man)5 (Asn)1 => (GlcNAc)3 (Man)5 (Asn)1. UDP-N-acetyl-D-glucosamine + G00012 <=> UDP + G00013 (R05983, EC 2.4.1.101). Catalysed by alpha-1,3-mannosyl-glycoprotein beta-1,2-N-acetylglucosaminyltransferase: MGAT1 (134172341).
Dolichyl diphosphate => Dolichyl phosphate. Dolichyl diphosphate + H2O <=> Dolichyl phosphate + Orthophosphate (R01004, EC 3.6.1.43). Catalysed by dolichyldiphosphatase: DOLPP1 (134175374).

Interactions and regulation (reference wiring, genes placed by orthology)
MAN1B1 is linked to MAN1A2/MAN1A1/MAN1C1 (relation type not given).
MAN1A2/MAN1A1/MAN1C1 is linked to MGAT1 (relation type not given).

Other genes on the map
ST6GAL2 (134157742): beta-galactoside alpha-2,6-sialyltransferase (sialyltransferase 2) [K00779; EC 2.4.3.1]

Name of this pathway: N-Glycan biosynthesis - Pezoporus occidentalis (night parrot)
KEGG pathway pocc00510
Class: Metabolism > Glycan biosynthesis and metabolism

Modules complete in this genome
N-glycan biosynthesis, complex type (M00075)
